Isoleucine, leucine, valine biosynthesis in Candidatus Nitrosacidococcus tergens

Genome GCF_902810445.1 (Gammaproteobacteria); 10 of 11 orthologous groups present.

- IlvA, Threonine deaminase (COG1171; EC 4.3.1.19): NSCAC_RS07440 (WP_197744182.1, 511 aa)
  L-threonine = 2-oxobutanoate + NH4(+)
- IlvB, Acetolactate synthase large subunit (COG0028; EC 2.2.1.6): NSCAC_RS02770 (WP_197744903.1, 383 aa), NSCAC_RS06320 (WP_197743986.1, 574 aa)
  2 pyruvate + H(+) = (2S)-2-acetolactate + CO2
- IlvH, Acetolactate synthase small subunit (COG0440; EC 2.2.1.6): NSCAC_RS06315 (WP_197743985.1, 164 aa)
  2 pyruvate + H(+) = (2S)-2-acetolactate + CO2
- IlvC, Ketol-acid reductoisomerase (COG0059; EC 1.1.1.86): NSCAC_RS06310 (WP_197743984.1, 338 aa)
  (1) (2R)-2,3-dihydroxy-3-methylbutanoate + NADP(+) = (2S)-2-acetolactate + NADPH + H(+). (2) (2R,3R)-2,3-dihydroxy-3-methylpentanoate + NADP(+) = (S)-2-ethyl-2-hydroxy-3-oxobutanoate + NADPH + H(+)
- IlvD, Dihydroxyacid dehydratase (COG0129; EC 4.2.1.9): NSCAC_RS06640 (WP_197744039.1, 616 aa)
  (2R)-2,3-dihydroxy-3-methylbutanoate = 3-methyl-2-oxobutanoate + H2O
- LeuA, Isopropylmalate synthase (COG0119; EC 2.3.3.13): NSCAC_RS06300 (WP_197743983.1, 510 aa)
  3-methyl-2-oxobutanoate + acetyl-CoA + H2O = (2S)-2-isopropylmalate + CoA + H(+)
- LeuC, 3-isopropylmalate dehydratase large subunit (COG0065; EC 4.2.1.33): NSCAC_RS00645 (WP_197745214.1, 471 aa)
  (2R,3S)-3-isopropylmalate = (2S)-2-isopropylmalate
- LeuD, 3-isopropylmalate dehydratase small subunit (COG0066; EC 4.2.1.33): NSCAC_RS05275 (WP_197743810.1, 215 aa)
  (2R,3S)-3-isopropylmalate = (2S)-2-isopropylmalate
- IlvE, Branched-chain amino acid aminotransferase (COG0115; EC 2.6.1.42): NSCAC_RS04440 (WP_197743662.1, 280 aa), NSCAC_RS07280 (WP_197745350.1, 287 aa), NSCAC_RS08265 (WP_197744332.1, 310 aa)
  L-leucine + 2-oxoglutarate = 4-methyl-2-oxopentanoate + L-glutamate
- AspB, Alanine aminotransferase (COG0436; EC 2.6.1.2): NSCAC_RS04960 (WP_269474117.1, 394 aa), NSCAC_RS06110 (WP_197743949.1, 391 aa)
  L-alanine + 2-oxoglutarate = pyruvate + L-glutamate
Not found in this genome: TyrB (COG1448)
